MapMan bin: Photosynthesis > photorespiration > glycine decarboxylase complex
Species: Physcomitrium patens
Database: MapMan bin assignment (MapMan store resource 542)
Identifier: 1.3.4
Parent bin: Photosynthesis > photorespiration
Child terms with annotated genes: Photosynthesis > photorespiration > glycine decarboxylase complex > glycine dehydrogenase component P-protein (3); Photosynthesis > photorespiration > glycine decarboxylase complex > aminomethyltransferase component T-protein (2); Photosynthesis > photorespiration > glycine decarboxylase complex > dihydrolipoyl dehydrogenase component L-protein (1); Photosynthesis > photorespiration > glycine decarboxylase complex > lipoamide-containing component H-protein (2)

Photosynthesis > photorespiration > glycine decarboxylase complex > glycine dehydrogenase component P-protein (3):
pp3c16_4550v3.1, pp3c16_4520v3.1, pp3c27_5030v3.1

Photosynthesis > photorespiration > glycine decarboxylase complex > aminomethyltransferase component T-protein (2):
pp3c4_15010v3.1, pp3c12_9500v3.1

Photosynthesis > photorespiration > glycine decarboxylase complex > dihydrolipoyl dehydrogenase component L-protein (1):
pp3c17_14660v3.1

Photosynthesis > photorespiration > glycine decarboxylase complex > lipoamide-containing component H-protein (2):
- pp3c19_11600v3.1
- pp3c8_16640v3.1
